Organism: Pseudoduganella aquatica. Proteins placed by automatic annotation (unreviewed entries).

Sub-pathway: glutaryl-CoA from L-lysine
Step 6 of 6: dihydrolipoyllysine-residue succinyltransferase (EC 2.3.1.61). Genes: odhB (GTP77_09320, A0A7X4KLV8)
  N(6)-[(R)-dihydrolipoyl]-L-lysyl-[protein] + succinyl-CoA = N(6)-[(R)-S(8)-succinyldihydrolipoyl]-L-lysyl-[protein] + CoA [RHEA:15213]

Pathway: L-lysine degradation via saccharopine pathway (amino-acid degradation) in Pseudoduganella aquatica.
